Sulfur metabolism in Franconibacter helveticus
Subsystem of 357240.5 (emmamglass/ProbioticsAndWomensHealth), a genome-scale metabolic model of Franconibacter helveticus. It holds 9 reactions and 20 genes.
The model file names no subsystems; reactions are grouped by the subsystem or pathway that their identifiers have in BiGG, VMH, KEGG or MetaCyc, so a group may be only a fragment of its pathway.
The model names genes by KEGG entries, such as csj:CSK29544_01488. These are probably homologs, not this organism's own genes.

reaction | equation | compartment | EC | gene rule | PMID
3'-Phospho-5'-Adenylyl Sulfate 3'-Phosphohydrolase | 3-phosphoadenylylsulfate + H2O -> APS + Phosphate | cytosol | 3.1.3.7 | csj:CSK29544_01488 | -
dimethyl sulfide:menaquinone oxidoreductase | Methyl sulfide + H2O + mql7 <-> DMSO + Menaquinol | cytosol | 1.8.5.3 | ear:CCG30943 or sed:SeD_A1842 or opo:DSM2777_13475 or csk:ES15_1928 or cui:AFK65_09720 or cmj:AFK66_010060 or ccon:AFK62_09310 | -
thiosulfate:6-decylubiquinone oxidoreductase | Decylubiquinone + 2 H2S2O3 <-> Decylubiquinol + Tetrathionate | cytosol | 1.8.5.2 | clg:Calag_1231 | -
thiosulfate:cyanide sulfurtranserase | HCN + H2S2O3 <-> Thiocyanate + H+ + Sulfite | cytosol | 2.8.1.1 | afri:E3E15_07200 or csz:CSSP291_19885 or ata:AWN88_11435 or csi:P262_01463 | -
alkanesulfonate, reduced-FMN:oxygen oxidoreductase | Alkanesulfonate + O2 + FMNH2 <-> H2O + FMN + Sulfite + RCHO | cytosol | 1.14.14.5 | cui:AFK65_07130 or pam:PANA_1376 or bage:BADSM9389_27080 | -
Sulfite Reductase (Ferredoxin) | 6 H+ + Sulfite + 6 Reducedferredoxin <-> 3 H2O + H2S + 6 Oxidizedferredoxin | cytosol | 1.8.7.1 | ppn:Palpr_1617 | -
hydrogen-sulfide:flavocytochrome c oxidoreductase | 2 Cytochrome c3+ + H2S <-> S + H+ + 2 Cytochrome c2+ | cytosol | 1.8.2.3 | dug:HH213_09570 | -
Sulfite:ferricytochrome-c oxidoreductase | H2O + Sulfite + 2 Cytochrome c3+ <-> Sulfate + 3 H+ + 2 Cytochrome c2+ | cytosol | 1.8.2.1 | pue:FV140_19685 | -
Phosphoadenylyl-Sulfate Reductase (Thioredoxin) | 3-phosphoadenylylsulfate + trdrd <-> Adenosine 3-5-bisphosphate + H+ + Sulfite + trdox | cytosol | 1.8.4.8 | cui:AFK65_15475 | -